Organism: Actinidia chinensis
Source: MapMan bin assignment (PLAZA 5.0)

Genes assigned to this bin (3):
- Actinidia09506
- Actinidia04369
- Actinidia04071

MapMan bin: Protein homeostasis > ubiquitin-proteasome system > N-degron pathways > Pro/N-degron pathway > GID ubiquitination complex > component GID7
Identifier: 19.2.1.3.1.7
Parent bin: Protein homeostasis > ubiquitin-proteasome system > N-degron pathways > Pro/N-degron pathway > GID ubiquitination complex
